MapMan bin: Cell wall organisation > cellulose > cellulose-hemicellulose network assembly
Species: Lupinus albus
Database: MapMan bin assignment (PLAZA 5.0)
Identifier: 21.1.2
Parent bin: Cell wall organisation > cellulose
Child terms with annotated genes: Cell wall organisation > cellulose > cellulose-hemicellulose network assembly > regulatory protein (CTL) (4); Cell wall organisation > cellulose > cellulose-hemicellulose network assembly > regulatory protein (COB) (15); Cell wall organisation > cellulose > cellulose-hemicellulose network assembly > regulatory protein (KOBITO) (3)

Cell wall organisation > cellulose > cellulose-hemicellulose network assembly > regulatory protein (CTL) (4):
Lalb_Chr15g0089301, Lalb_Chr04g0258041, Lalb_Chr18g0058861, Lalb_Chr10g0092121

Cell wall organisation > cellulose > cellulose-hemicellulose network assembly > regulatory protein (COB) (15):
Lalb_Chr02g0158691, Lalb_Chr02g0158701, Lalb_Chr05g0210871, Lalb_Chr07g0182201, Lalb_Chr10g0092781, Lalb_Chr11g0071741, Lalb_Chr13g0298301, Lalb_Chr14g0366201, Lalb_Chr17g0336841, Lalb_Chr17g0336851, Lalb_Chr18g0061011, Lalb_Chr21g0318181, Lalb_Chr21g0318191, Lalb_Chr23g0273951, Lalb_Chr24g0400261

Cell wall organisation > cellulose > cellulose-hemicellulose network assembly > regulatory protein (KOBITO) (3):
- Lalb_Chr01g0017201
- Lalb_Chr25g0282741
- Lalb_Chr25g0287061
